Protein biosynthesis > translation initiation > mRNA loading > mRNA poly-A-tail binding factor (PABP)
Tripterygium wilfordii, MapMan bin assignment (PLAZA 5.0)

Identifier: 17.4.2.5
Parent bin: Protein biosynthesis > translation initiation > mRNA loading

Genes assigned to this bin (9):
TWI09G0355, TWI31G0758, TWI36G1136, TWI53G1764, TWI56G0152, TWI73G0672, TWI74G0991, TWI75G0570, TWI79G0953
